One subsystem of AGORA2 Paraburkholderia sediminicola LMG 24238, a genome-scale metabolic model of Paraburkholderia sediminicola LMG 24238, version 2.01: 18 reactions and 15 genes.
Reactions are grouped by the subsystem they have in other AGORA2 strains.

1. 1-deoxy-D-xylulose 5-phosphate synthase, EC 4.1.3.37
   Glyceraldehyde 3-phosphate + proton + Pyruvate => Carbon dioxide + 1-deoxy-D-xylulose 5-phosphate  (cytoplasm)
   Genes: BLT79_RS12885

2. 1-deoxy-D-xylulose reductoisomerase, reversible, EC 1.1.1.267
   1-deoxy-D-xylulose 5-phosphate + proton + Nicotinamide adenine dinucleotide phosphate - reduced <=> 2-C-methyl-D-erythritol 4-phosphate + Nicotinamide adenine dinucleotide phosphate  (cytoplasm)
   Genes: BLT79_RS07305

3. 2-C-methyl-D-erythritol 4-phosphate cytidylyltransferase, EC 2.7.7.60
   2-C-methyl-D-erythritol 4-phosphate + CTP + proton => 4-(cytidine 5-diphospho)-2-C-methyl-D-erythritol + Diphosphate  (cytoplasm)
   Genes: BLT79_RS01035

4. 4-(cytidine 5-diphospho)-2-C-methyl-D-erythritol kinase, EC 2.7.1.148
   4-(cytidine 5-diphospho)-2-C-methyl-D-erythritol + ATP => 2-phospho-4-(cytidine 5-diphospho)-2-C-methyl-D-erythritol + ADP + proton  (cytoplasm)
   Genes: BLT79_RS14550

5. 2-C-methyl-D-erythritol 2,4-cyclodiphosphate synthase, EC 4.6.1.12
   2-phospho-4-(cytidine 5-diphospho)-2-C-methyl-D-erythritol => 2-C-methyl-D-erythritol 2,4-cyclodiphosphate + CMP  (cytoplasm)
   Genes: BLT79_RS01040

6. 2C-methyl-D-erythritol 2,4 cyclodiphosphate dehydratase, EC 1.17.7.1
   2-C-methyl-D-erythritol 2,4-cyclodiphosphate + Nicotinamide adenine dinucleotide - reduced => 1-hydroxy-2-methyl-2-(E)-butenyl 4-diphosphate + Water + Nicotinamide adenine dinucleotide  (cytoplasm)
   Genes: BLT79_RS05220

7. 1-hydroxy-2-methyl-2-(E)-butenyl 4-diphosphate reductase (dmpp), EC 1.17.1.2
   1-hydroxy-2-methyl-2-(E)-butenyl 4-diphosphate + proton + Nicotinamide adenine dinucleotide - reduced => Dimethylallyl diphosphate + Water + Nicotinamide adenine dinucleotide  (cytoplasm)
   Genes: BLT79_RS15560 or BLT79_RS02300

8. 4-hydroxy-3-methylbut-2-enyl diphosphate reductase (NADP), reversible, EC 1.17.1.2
   1-hydroxy-2-methyl-2-(E)-butenyl 4-diphosphate + proton + Nicotinamide adenine dinucleotide phosphate - reduced <=> Dimethylallyl diphosphate + Water + Nicotinamide adenine dinucleotide phosphate  (cytoplasm)
   Genes: BLT79_RS02300 or BLT79_RS15560

9. 1-hydroxy-2-methyl-2-(E)-butenyl 4-diphosphate reductase (ipdp), EC 1.17.1.2
   1-hydroxy-2-methyl-2-(E)-butenyl 4-diphosphate + proton + Nicotinamide adenine dinucleotide - reduced => Water + Isopentenyl diphosphate + Nicotinamide adenine dinucleotide  (cytoplasm)
   Genes: BLT79_RS15560 or BLT79_RS02300

10. geranylgeranyltranstransferase, EC 2.5.1.81
   2-trans,6-trans,10-trans-geranylgeranyl diphosphate(3-) + Isopentenyl diphosphate => all-trans-Pentaprenyl diphosphate + Diphosphate  (cytoplasm)
   Genes: BLT79_RS24515

11. trans-pentaprenyltranstransferase, EC 2.5.1.90
   Isopentenyl diphosphate + all-trans-Pentaprenyl diphosphate => all-trans-Hexaprenyl diphosphate + Diphosphate  (cytoplasm)
   Genes: BLT79_RS24515

12. trans-hexaprenyltranstransferase, EC 2.5.1.30
   all-trans-Hexaprenyl diphosphate + Isopentenyl diphosphate => all-trans-Heptaprenyl diphosphate + Diphosphate  (cytoplasm)
   Genes: BLT79_RS24515

13. all-trans-Heptaprenyltransferase, EC 2.5.1.90
   all-trans-Heptaprenyl diphosphate + Isopentenyl diphosphate => all-trans-Octaprenyl diphosphate + Diphosphate  (cytoplasm)
   Genes: BLT79_RS24515

14. isopentenyl-diphosphateNAD(P)+ oxidoreductase, EC 1.17.1.2
   1-hydroxy-2-methyl-2-(E)-butenyl 4-diphosphate + proton + Nicotinamide adenine dinucleotide phosphate - reduced => Water + Isopentenyl diphosphate + Nicotinamide adenine dinucleotide phosphate  (cytoplasm)
   Genes: BLT79_RS15560 or BLT79_RS02300

15. geranylgeranyltransferase, EC 2.5.1.32
   2 2-trans,6-trans,10-trans-geranylgeranyl diphosphate(3-) <=> Prephytoene diphosphate + Diphosphate  (cytoplasm)
   Genes: BLT79_RS01080 or BLT79_RS11270 or BLT79_RS15555 or BLT79_RS15600

16. geranylgeranyltransferase, EC 2.5.1.32
   Prephytoene diphosphate <=> Phytoene + Diphosphate  (cytoplasm)
   Genes: BLT79_RS11270 or BLT79_RS01080 or BLT79_RS15600 or BLT79_RS15555

17. geranylgeranyltransferase, EC 2.5.1.32
   Prephytoene diphosphate <=> 15-cis-Phytoene + Diphosphate  (cytoplasm)
   Genes: BLT79_RS15600 or BLT79_RS15555 or BLT79_RS01080 or BLT79_RS11270

18. solanesyl-diphosphate:4-hydroxybenzoate nonaprenyltransferase
   4-hydroxybenzoate + all-trans-Nonaprenyl diphosphate; solanesyl diphosphate <=> Nonaprenyl-4-hydroxybenzoate + Diphosphate  (cytoplasm)
   Genes: BLT79_RS20405 or BLT79_RS08585

Subsystem: Terpenoid backbone biosynthesis